L-threonine biosynthesis in Actibacterium lipolyticum

Class: Amino-acid biosynthesis. Proteins placed by automatic annotation (unreviewed entries).

Sub-pathway: L-threonine from L-aspartate
Step 1 of 5: aspartate kinase (EC 2.7.2.4). Genes: ask (COL8621_02398, A0A238KMJ1)
  L-aspartate + ATP = 4-phospho-L-aspartate + ADP [RHEA:23776]
Step 2 of 5: aspartate-semialdehyde dehydrogenase (EC 1.2.1.11). Genes: asd2 (COL8621_00006, A0A238JJI7)
  L-aspartate 4-semialdehyde + phosphate + NADP(+) = 4-phospho-L-aspartate + NADPH + H(+) [RHEA:24284]
Step 5 of 5: threonine synthase (EC 4.2.3.1). Genes: thrC (COL8621_02412, A0A238KM85)
  O-phospho-L-homoserine + H2O = L-threonine + phosphate [RHEA:10840]

Not placed at a step:
Other members. Genes: hom (COL8621_01006, A0A238JRS4)
